Glycerophospholipid metabolism in Corynebacterium coyleae UMB0147 16933 8 1 1
Subsystem of AGORA2 Corynebacterium coyleae UMB0147 16933 8 1 1, a genome-scale metabolic model of Corynebacterium coyleae UMB0147 16933 8 1 1, version 2.01. It holds 117 reactions and 12 genes.

1. myristoyl-1-acylglycerol-3-phosphate O-acyltransferase (ACOAAGPAT140), EC 2.3.1.51
   1-tetradecanoyl-sn-glycerol 3-phosphate + Tetradecanoyl-CoA (n-C14:0CoA) -> CoA + 1,2-ditetradecanoyl-sn-glycerol 3-phosphate  (cytosol)
   Genes: CYJ45_RS10715 or CYJ45_RS05920

2. CDP-diacylglycerol synthetase (n-C14:0) (DASYN140), EC 2.7.7.41
   CTP + H+ + 1,2-ditetradecanoyl-sn-glycerol 3-phosphate -> CDP-1,2-ditetradecanoylglycerol + Diphosphate  (cytosol)
   Genes: CYJ45_RS05390

3. Phosphatidylglycerol synthase (n-C14:0) (PGSA140), EC 2.7.8.5
   CDP-1,2-ditetradecanoylglycerol + Glycerol 3-phosphate -> CMP + H+ + Phosphatidylglycerophosphate (ditetradecanoyl, n-C14:0)  (cytosol)
   Genes: CYJ45_RS02965 or CYJ45_RS02580

4. palmitoyl-1-acylglycerol-3-phosphate O-acyltransferase (ACOAAGPAT160), EC 2.3.1.51
   1-hexadecanoyl-sn-glycerol 3-phosphate + Palmitoyl-CoA (n-C16:0CoA) -> CoA + 1,2-dihexadecanoyl-sn-glycerol 3-phosphate  (cytosol)
   Genes: CYJ45_RS10715 or CYJ45_RS05920

5. CDP-diacylglycerol synthetase (n-C16:0) (DASYN160), EC 2.7.7.41
   CTP + H+ + 1,2-dihexadecanoyl-sn-glycerol 3-phosphate -> CDP-1,2-dihexadecanoylglycerol + Diphosphate  (cytosol)
   Genes: CYJ45_RS05390

6. Phosphatidylglycerol synthase (n-C16:0) (PGSA160), EC 2.7.8.5
   CDP-1,2-dihexadecanoylglycerol + Glycerol 3-phosphate -> CMP + H+ + Phosphatidylglycerophosphate (dihexadecanoyl, n-C16:0)  (cytosol)
   Genes: CYJ45_RS02580 or CYJ45_RS02965

7. stearoyl-1-acylglycerol-3-phosphate O-acyltransferase (ACOAAGPAT180), EC 2.3.1.51
   1-octadecanoyl-sn-glycerol 3-phosphate + Stearoyl-CoA (n-C18:0CoA) -> CoA + 1,2-dioctadecanoyl-sn-glycerol 3-phosphate  (cytosol)
   Genes: CYJ45_RS05920 or CYJ45_RS10715

8. CDP-diacylglycerol synthetase (n-C18:0) (DASYN180), EC 2.7.7.41
   CTP + H+ + 1,2-dioctadecanoyl-sn-glycerol 3-phosphate -> CDP-1,2-dioctadecanoylglycerol + Diphosphate  (cytosol)
   Genes: CYJ45_RS05390

9. Phosphatidylglycerol synthase (n-C18:0) (PGSA180), EC 2.7.8.5
   CDP-1,2-dioctadecanoylglycerol + Glycerol 3-phosphate -> CMP + H+ + Phosphatidylglycerophosphate (dioctadecanoyl, n-C18:0)  (cytosol)
   Genes: CYJ45_RS02580 or CYJ45_RS02965

10. phosphatidylglycerol phosphate phosphatase (n-C18:0) (PGPP180), EC 3.1.3.27
   H2O + Phosphatidylglycerophosphate (dioctadecanoyl, n-C18:0) -> Phosphatidylglycerol (dioctadecanoyl, n-C18:0) + phosphate  (cytosol)

11. stearoyl-cardiolipin synthase (CLPNS180), EC 2.7.8.-
   2 Phosphatidylglycerol (dioctadecanoyl, n-C18:0) <-> cardiolipin (tetraoctadecanoyl, n-C18:0) + Glycerol  (cytosol)
   Genes: CYJ45_RS08315

12. myristoyl-cardiolipin synthase (CLPNS140), EC 2.7.8.-
   2 Phosphatidylglycerol (ditetradecanoyl, n-C14:0) <-> cardiolipin (tetratetradecanoyl, n-C14:0) + Glycerol  (cytosol)
   Genes: CYJ45_RS08315

13. palmitoyl-cardiolipin synthase (CLPNS160), EC 2.7.8.-
   2 Phosphatidylglycerol (dihexadecanoyl, n-C16:0) <-> cardiolipin (tetrahexadecanoyl, n-C16:0) + Glycerol  (cytosol)
   Genes: CYJ45_RS08315

14. anteisopentadecanoyl-cardiolipin synthase (CLPNSAI15), EC 2.7.8.-
   2 Phosphatidylglycerol (12-methyl-tetradecanoyl, anteiso-C15) <-> cardiolipin (12-methyl-tetradecanoyl, anteiso-C15) + Glycerol  (cytosol)
   Genes: CYJ45_RS08315

15. anteisoheptadecanoyl-cardiolipin synthase (CLPNSAI17), EC 2.7.8.-
   2 Phosphatidylglycerol (14-methyl-hexadecanoyl, anteiso-C17) <-> cardiolipin (14-methyl-hexadecanoyl, anteiso-C17) + Glycerol  (cytosol)
   Genes: CYJ45_RS08315

16. isotetradecanoyl-cardiolipin synthase (CLPNSI14), EC 2.7.8.-
   2 Phosphatidylglycerol (12-methyltridecanoyl, iso-C14) <-> cardiolipin (12-methyl-tridecanoyl, iso-C14) + Glycerol  (cytosol)
   Genes: CYJ45_RS08315

17. isopentadecanoyl-cardiolipin synthase (CLPNSI15), EC 2.7.8.-
   2 Phosphatidylglycerol (13-methyltetradecanoyl, iso-C15) <-> cardiolipin (13-methyl-tetradecanoyl, iso-C15) + Glycerol  (cytosol)
   Genes: CYJ45_RS08315

18. isohexadecanoyl-cardiolipin synthase (CLPNSI16), EC 2.7.8.-
   2 Phosphatidylglycerol (14-methylpentadecanoyl, iso-C16) <-> cardiolipin (14-methyl-pentadecanoyl, iso-C16) + Glycerol  (cytosol)
   Genes: CYJ45_RS08315

19. isoheptadecanoyl-cardiolipin synthase (CLPNSI17), EC 2.7.8.-
   2 Phosphatidylglycerol (15-methyl-hexadecanoyl, iso-C17) <-> cardiolipin (15-methyl-hexadecanoyl, iso-C17) + Glycerol  (cytosol)
   Genes: CYJ45_RS08315

20. Glycerol Kinase (GLYK), EC 2.7.1.30
   ATP + Glycerol -> ADP + Glycerol 3-phosphate + H+  (cytosol)
   Genes: CYJ45_RS09535

21. anteisoheptadecanoyl-glycerol-3-phosphate O-acyltransferase (G3PATAI17), EC 2.3.1.15
   fa12coa,Anteiso-C17:0 CoA Anteisoheptadecanoyl-CoA + Glycerol 3-phosphate -> 1-anteisoheptadecanoyl-sn-glycerol 3-phosphate (14-methyl-hexadecanoyl, anteiso-C17) + CoA  (cytosol)

22. anteisoheptadecanoyl-1-acylglycerol-3-phosphate O-acyltransferase (ACOAAGPATAI17), EC 2.3.1.51
   1-anteisoheptadecanoyl-sn-glycerol 3-phosphate (14-methyl-hexadecanoyl, anteiso-C17) + fa12coa,Anteiso-C17:0 CoA Anteisoheptadecanoyl-CoA -> CoA + 1,2-dianteisoheptadecanoyl-sn-glycerol 3-phosphate (14-methyl-hexadecanoyl, anteiso-C17)  (cytosol)
   Genes: CYJ45_RS10715 or CYJ45_RS05920

23. anteisoheptadecanoyl-phosphatidate cytidylyltransferase (DASYNAI17), EC 2.7.7.41
   CTP + H+ + 1,2-dianteisoheptadecanoyl-sn-glycerol 3-phosphate (14-methyl-hexadecanoyl, anteiso-C17) -> CDP-1,2-dianteisoheptadecanoylglycerol (14-methyl-hexadecanoyl, anteiso-C17) + Diphosphate  (cytosol)
   Genes: CYJ45_RS05390

24. anteisoheptadecanoyl-CDPdiacylglycerolsn-glycerol-3-phosphate 3-phosphatidyltransferase (PGSAAI17), EC 2.7.8.5
   CDP-1,2-dianteisoheptadecanoylglycerol (14-methyl-hexadecanoyl, anteiso-C17) + Glycerol 3-phosphate -> CMP + H+ + Phosphatidylglycerophosphate (14-methyl-hexadecanoyl, anteiso-C17)  (cytosol)
   Genes: CYJ45_RS02965 or CYJ45_RS02580

25. anteisoheptadecanoyl-Phosphatidylglycerophosphate phosphohydrolase (PGPPAI17), EC 3.1.3.27
   H2O + Phosphatidylglycerophosphate (14-methyl-hexadecanoyl, anteiso-C17) -> Phosphatidylglycerol (14-methyl-hexadecanoyl, anteiso-C17) + phosphate  (cytosol)

26. anteisoheptadecanoyl-CDPdiacylglycerol-serine O-phosphatidyltransferase (PSSAAI17), EC 2.7.8.8
   CDP-1,2-dianteisoheptadecanoylglycerol (14-methyl-hexadecanoyl, anteiso-C17) + L-serine -> CMP + H+ + Phosphatidylserine (14-methyl-hexadecanoyl, anteiso-C17)  (cytosol)

27. anteisoheptadecanoyl-phosphatidylserine decarboxylase (PSDAI17), EC 4.1.1.65
   H+ + Phosphatidylserine (14-methyl-hexadecanoyl, anteiso-C17) -> CO2 + Phosphatidylethanolamine (14-methyl-hexadecanoyl, anteiso-C17)  (cytosol)

28. anteisoheptadecanoyl-phosphatidic acid phosphatase (PAAI17P), EC 3.1.3.4
   H2O + 1,2-dianteisoheptadecanoyl-sn-glycerol 3-phosphate (14-methyl-hexadecanoyl, anteiso-C17) -> 1,2-Dianteisoheptadecanoyl-sn-glycerol + phosphate  (cytosol)

29. anteisoheptadecanoyl-UDP-glucosyltransferase (monoglucosyl) (AIHDUDPMG)
   1,2-Dianteisoheptadecanoyl-sn-glycerol + UDPglucose <-> H+ + Monoglucosyl-1,2 dianteisoheptadecanoylglycerol + UDP  (cytosol)

30. anteisoheptadecanoyl-UDP-glucosyltransferase (diglucosyl) (AIHDUPDG)
   Monoglucosyl-1,2 dianteisoheptadecanoylglycerol + UDPglucose <-> Diglucosyl-1,2 dianteisoheptadecanoylglycerol + H+ + UDP  (cytosol)

31. isoheptadecanoyl-glycerol-3-phosphate O-acyltransferase (G3PATI17), EC 2.3.1.15
   Glycerol 3-phosphate + fa11coa, Iso-C17:0 CoA Isoheptadecanoyl-CoA -> 1-isoheptadecanoyl-sn-glycerol 3-phosphate (15-methyl-hexadecanoyl, iso-C17) + CoA  (cytosol)

32. isoheptadecanoyl-1-acylglycerol-3-phosphate O-acyltransferase (ACOAAGPATI17), EC 2.3.1.51
   1-isoheptadecanoyl-sn-glycerol 3-phosphate (15-methyl-hexadecanoyl, iso-C17) + fa11coa, Iso-C17:0 CoA Isoheptadecanoyl-CoA -> CoA + 1,2-diisoheptadecanoyl-sn-glycerol 3-phosphate (15-methyl-hexadecanoyl, iso-C17)  (cytosol)
   Genes: CYJ45_RS05920 or CYJ45_RS10715

33. isoheptadecanoyl-phosphatidate cytidylyltransferase (DASYNI17), EC 2.7.7.41
   CTP + H+ + 1,2-diisoheptadecanoyl-sn-glycerol 3-phosphate (15-methyl-hexadecanoyl, iso-C17) -> CDP-1,2-diisoheptadecanoylglycerol (15-methyl-hexadecanoyl, iso-C17) + Diphosphate  (cytosol)
   Genes: CYJ45_RS05390

34. isoheptadecanoyl-CDPdiacylglycerolsn-glycerol-3-phosphate 3-phosphatidyltransferase (PGSAI17), EC 2.7.8.5
   CDP-1,2-diisoheptadecanoylglycerol (15-methyl-hexadecanoyl, iso-C17) + Glycerol 3-phosphate -> CMP + H+ + Phosphatidylglycerophosphate (15-methyl-hexadecanoyl, iso-C17)  (cytosol)
   Genes: CYJ45_RS02580 or CYJ45_RS02965

35. isoheptadecanoyl-Phosphatidylglycerophosphate phosphohydrolase (PGPPI17), EC 3.1.3.27
   H2O + Phosphatidylglycerophosphate (15-methyl-hexadecanoyl, iso-C17) -> Phosphatidylglycerol (15-methyl-hexadecanoyl, iso-C17) + phosphate  (cytosol)

36. isoheptadecanoyl-CDPdiacylglycerol-serine O-phosphatidyltransferase (PSSAI17), EC 2.7.8.8
   CDP-1,2-diisoheptadecanoylglycerol (15-methyl-hexadecanoyl, iso-C17) + L-serine -> CMP + H+ + Phosphatidylserine (15-methyl-hexadecanoyl, iso-C17)  (cytosol)

37. isoheptadecanoyl-phosphatidylserine decarboxylase (PSDI17), EC 4.1.1.65
   H+ + Phosphatidylserine (15-methyl-hexadecanoyl, iso-C17) -> CO2 + Phosphatidylethanolamine (15-methyl-hexadecanoyl, iso-C17)  (cytosol)

38. isoheptadecanoyl-phosphatidic acid phosphatase (PAI17P), EC 3.1.3.4
   H2O + 1,2-diisoheptadecanoyl-sn-glycerol 3-phosphate (15-methyl-hexadecanoyl, iso-C17) -> 1,2-Diisoheptadecanoyl-sn-glycerol + phosphate  (cytosol)

39. glycerol-3-phosphate cytidylyltransferase (G3PCT), EC 2.7.7.39
   CTP + Glycerol 3-phosphate + H+ -> CDPglycerol + Diphosphate  (cytosol)

40. Glycerol-3-Phosphate Dehydrogenase (NAD) (G3PD1), EC 1.1.1.94
   Glycerol 3-phosphate + NAD+ <-> Dihydroxyacetone phosphate + H+ + NADH  (cytosol)
   Genes: CYJ45_RS00275

41. Alkaline Phosphatase (ALKP), EC 3.1.3.1
   Dihydroxyacetone phosphate + H2O -> glycerone + phosphate  (cytosol)
   Genes: CYJ45_RS06395

42. glycerol-3-phosphate dehydrogenase (NADP) (G3PD2), EC 1.1.1.94
   Glycerol 3-phosphate + NADP+ -> Dihydroxyacetone phosphate + H+ + NADPH  (cytosol)
   Genes: CYJ45_RS00275

43. Phosphatidylglycerol synthase (n-C12:0) (PGSA120), EC 2.7.8.5
   CDP-1,2-didodecanoylglycerol + Glycerol 3-phosphate -> CMP + H+ + Phosphatidylglycerophosphate (didodecanoyl, n-C12:0)  (cytosol)
   Genes: CYJ45_RS02580 or CYJ45_RS02965

44. Phosphatidylglycerol synthase (n-C14:1) (PGSA141), EC 2.7.8.5
   CDP-1,2-ditetradec-7-enoylglycerol + Glycerol 3-phosphate -> CMP + H+ + Phosphatidylglycerophosphate (ditetradec-7-enoyl, n-C14:1)  (cytosol)
   Genes: CYJ45_RS02965 or CYJ45_RS02580

45. Phosphatidylglycerol synthase (n-C16:1) (PGSA161), EC 2.7.8.5
   CDP-1,2-dihexadec-9-enoylglycerol + Glycerol 3-phosphate -> CMP + H+ + Phosphatidylglycerophosphate (dihexadec-9-enoyl, n-C16:1)  (cytosol)
   Genes: CYJ45_RS02965 or CYJ45_RS02580

46. Phosphatidylglycerol synthase (n-C18:1) (PGSA181), EC 2.7.8.5
   CDP-1,2-dioctadec-11-enoylglycerol + Glycerol 3-phosphate -> CMP + H+ + Phosphatidylglycerophosphate (dioctadec-11-enoyl, n-C18:1)  (cytosol)
   Genes: CYJ45_RS02580 or CYJ45_RS02965

47. anteisopentadecanoyl-CDPdiacylglycerolsn-glycerol-3-phosphate 3-phosphatidyltransferase (PGSAAI15), EC 2.7.8.5
   CDP-1,2-dianteisopentadecanoylglycerol (12-methyl-tetradecanoyl, anteiso-C15) + Glycerol 3-phosphate -> CMP + H+ + Phosphatidylglycerophosphate (12-methyl-tetradecanoyl, anteiso-C15)  (cytosol)
   Genes: CYJ45_RS02965 or CYJ45_RS02580

48. isotetradecanoyl-CDPdiacylglycerolsn-glycerol-3-phosphate 3-phosphatidyltransferase (PGSAI14), EC 2.7.8.5
   CDP-1,2-diisotetradecanoylglycerol (12-methyl-tridecanoyl, iso-C14) + Glycerol 3-phosphate -> CMP + H+ + Phosphatidylglycerophosphate (12-methyltridecanoyl, iso-C14)  (cytosol)
   Genes: CYJ45_RS02580 or CYJ45_RS02965

49. isopentadecanoyl-CDPdiacylglycerolsn-glycerol-3-phosphate 3-phosphatidyltransferase (PGSAI15), EC 2.7.8.5
   CDP-1,2-diisopentadecanoylglycerol (13-methyl-tetradecanoyl, iso-C15) + Glycerol 3-phosphate -> CMP + H+ + Phosphatidylglycerophosphate (13-methyltetradecanoyl, iso-C15)  (cytosol)
   Genes: CYJ45_RS02580 or CYJ45_RS02965

50. isohexadecanoyl-CDPdiacylglycerolsn-glycerol-3-phosphate 3-phosphatidyltransferase (PGSAI16), EC 2.7.8.5
   CDP-1,2-diisohexadecanoylglycerol (14-methyl-pentadecanoyl, iso-C16) + Glycerol 3-phosphate -> CMP + H+ + Phosphatidylglycerophosphate (14-methylpentadecanoyl, iso-C16)  (cytosol)
   Genes: CYJ45_RS02965 or CYJ45_RS02580

51. Phosphatidylserine syntase (n-C18:0) (PSSA180), EC 2.7.8.8
   CDP-1,2-dioctadecanoylglycerol + L-serine -> CMP + H+ + phosphatidylserine (dioctadecanoyl, n-C18:0)  (cytosol)

52. Phosphatidylserine decarboxylase (n-C18:0) (PSD180), EC 4.1.1.65
   H+ + phosphatidylserine (dioctadecanoyl, n-C18:0) -> CO2 + phosphatidylethanolamine (dioctadecanoyl, n-C18:0)  (cytosol)

53. anteisopentadecanoyl-1-acylglycerol-3-phosphate O-acyltransferase (ACOAAGPATAI15), EC 2.3.1.51
   1-anteisopentadecanoyl-sn-glycerol 3-phosphate (12-methyl-tetradecanoyl, anteiso-C15) + fa4coa,Anteiso-C15:0 CoA Anteisopentadecanoyl-CoA -> CoA + H+ + 1,2-dianteisopentadecanoyl-sn-glycerol 3-phosphate (12-methyl-tetradecanoyl, anteiso-C15)  (cytosol)
   Genes: CYJ45_RS05920 or CYJ45_RS10715

54. anteisopentadecanoyl-phosphatidate cytidylyltransferase (DASYNAI15), EC 2.7.7.41
   CTP + H+ + 1,2-dianteisopentadecanoyl-sn-glycerol 3-phosphate (12-methyl-tetradecanoyl, anteiso-C15) -> CDP-1,2-dianteisopentadecanoylglycerol (12-methyl-tetradecanoyl, anteiso-C15) + Diphosphate  (cytosol)
   Genes: CYJ45_RS05390

55. isotetradecanoyl-1-acylglycerol-3-phosphate O-acyltransferase (ACOAAGPATI14), EC 2.3.1.51
   1-isotetradecanoyl-sn-glycerol 3-phosphate (12-methyl-tridecanoyl, iso-C14) + fa1coa,Iso-C14:0 CoA Isotetradecanoyl-CoA -> CoA + H+ + 1,2-diisotetradecanoyl-sn-glycerol 3-phosphate (12-methyl-tridecanoyl, iso-C14)  (cytosol)
   Genes: CYJ45_RS10715 or CYJ45_RS05920

56. isotetradecanoyl-phosphatidate cytidylyltransferase (DASYNI14), EC 2.7.7.41
   CTP + H+ + 1,2-diisotetradecanoyl-sn-glycerol 3-phosphate (12-methyl-tridecanoyl, iso-C14) -> CDP-1,2-diisotetradecanoylglycerol (12-methyl-tridecanoyl, iso-C14) + Diphosphate  (cytosol)
   Genes: CYJ45_RS05390

57. isopentadecanoyl-1-acylglycerol-3-phosphate O-acyltransferase (ACOAAGPATI15), EC 2.3.1.51
   1-isopentadecanoyl-sn-glycerol 3-phosphate (13-methyl-tetradecanoyl, iso-C15) + fa3coa,Iso-C15:0 CoA Isopentadecanoyl-CoA -> CoA + H+ + 1,2-diisopentadecanoyl-sn-glycerol 3-phosphate (13-methyl-tetradecanoyl, iso-C15)  (cytosol)
   Genes: CYJ45_RS10715 or CYJ45_RS05920

58. isopentadecanoyl-phosphatidate cytidylyltransferase (DASYNI15), EC 2.7.7.41
   CTP + H+ + 1,2-diisopentadecanoyl-sn-glycerol 3-phosphate (13-methyl-tetradecanoyl, iso-C15) -> CDP-1,2-diisopentadecanoylglycerol (13-methyl-tetradecanoyl, iso-C15) + Diphosphate  (cytosol)
   Genes: CYJ45_RS05390

59. isohexadecanoyl-1-acylglycerol-3-phosphate O-acyltransferase (ACOAAGPATI16), EC 2.3.1.51
   1-isohexadecanoyl-sn-glycerol 3-phosphate (14-methyl-pentadecanoyl, iso-C16) + fa6coa,Iso-C16:0 CoA Isohexadecanoyl-CoA -> CoA + H+ + 1,2-diisohexadecanoyl-sn-glycerol 3-phosphate (14-methyl-pentadecanoyl, iso-C16)  (cytosol)
   Genes: CYJ45_RS10715 or CYJ45_RS05920

60. isohexadecanoyl-phosphatidate cytidylyltransferase (DASYNI16), EC 2.7.7.41
   CTP + H+ + 1,2-diisohexadecanoyl-sn-glycerol 3-phosphate (14-methyl-pentadecanoyl, iso-C16) -> CDP-1,2-diisohexadecanoylglycerol (14-methyl-pentadecanoyl, iso-C16) + Diphosphate  (cytosol)
   Genes: CYJ45_RS05390

61. 1-tetradecanoyl-sn-glycerol 3-phosphate O-acyltransferase (n-C12:0) (AGPAT120), EC 2.3.1.51
   1-acyl-sn-glycerol 3-phosphate(2-) + Dodecanoyl-ACP (n-C12:0ACP) -> acyl carrier protein + 1,2-didodecanoyl-sn-glycerol 3-phosphate  (cytosol)
   Genes: CYJ45_RS05920 or CYJ45_RS10715

62. CDP-diacylglycerol synthetase (n-C12:0) (DASYN120), EC 2.7.7.41
   CTP + H+ + 1,2-didodecanoyl-sn-glycerol 3-phosphate -> CDP-1,2-didodecanoylglycerol + Diphosphate  (cytosol)
   Genes: CYJ45_RS05390

63. 1-tetradecanoyl-sn-glycerol 3-phosphate O-acyltransferase (n-C14:0) (AGPAT140), EC 2.3.1.51
   1-tetradecanoyl-sn-glycerol 3-phosphate + Myristoyl-ACP (n-C14:0ACP) -> acyl carrier protein + 1,2-ditetradecanoyl-sn-glycerol 3-phosphate  (cytosol)
   Genes: CYJ45_RS05920 or CYJ45_RS10715

64. 1-tetradec-7-enoyl-sn-glycerol 3-phosphate O-acyltransferase (n-C14:1) (AGPAT141), EC 2.3.1.51
   1-tetradec-7-enoyl-sn-glycerol 3-phosphate + cis-tetradec-7-enoyl-[acyl-carrier protein] (n-C14:1) -> acyl carrier protein + 1,2-ditetradec-7-enoyl-sn-glycerol 3-phosphate  (cytosol)
   Genes: CYJ45_RS05920 or CYJ45_RS10715

65. CDP-diacylglycerol synthetase (n-C14:1) (DASYN141), EC 2.7.7.41
   CTP + H+ + 1,2-ditetradec-7-enoyl-sn-glycerol 3-phosphate -> CDP-1,2-ditetradec-7-enoylglycerol + Diphosphate  (cytosol)
   Genes: CYJ45_RS05390

66. 1-hexadecanoyl-sn-glycerol 3-phosphate O-acyltransferase (n-C16:0) (AGPAT160), EC 2.3.1.51
   1-hexadecanoyl-sn-glycerol 3-phosphate + Palmitoyl-ACP (n-C16:0ACP) -> acyl carrier protein + 1,2-dihexadecanoyl-sn-glycerol 3-phosphate  (cytosol)
   Genes: CYJ45_RS10715 or CYJ45_RS05920

67. 1-hexadec-7-enoyl-sn-glycerol 3-phosphate O-acyltransferase (n-C16:1) (AGPAT161), EC 2.3.1.51
   1-hexadec-9-enoyl-sn-glycerol 3-phosphate + cis-hexadec-9-enoyl-[acyl-carrier protein] (n-C16:1) -> acyl carrier protein + 1,2-dihexadec-9-enoyl-sn-glycerol 3-phosphate  (cytosol)
   Genes: CYJ45_RS05920 or CYJ45_RS10715

68. CDP-diacylglycerol synthetase (n-C16:1) (DASYN161), EC 2.7.7.41
   CTP + H+ + 1,2-dihexadec-9-enoyl-sn-glycerol 3-phosphate -> CDP-1,2-dihexadec-9-enoylglycerol + Diphosphate  (cytosol)
   Genes: CYJ45_RS05390

69. 1-octadecanoyl-sn-glycerol 3-phosphate O-acyltransferase (n-C18:0) (AGPAT180), EC 2.3.1.51
   1-octadecanoyl-sn-glycerol 3-phosphate + Octadecanoyl-ACP (n-C18:0ACP) -> acyl carrier protein + 1,2-dioctadecanoyl-sn-glycerol 3-phosphate  (cytosol)
   Genes: CYJ45_RS05920 or CYJ45_RS10715

70. 1-octadec-7-enoyl-sn-glycerol 3-phosphate O-acyltransferase (n-C18:1) (AGPAT181), EC 2.3.1.51
   1-octadec-11-enoyl-sn-glycerol 3-phosphate + cis-octadec-11-enoyl-[acyl-carrier protein] (n-C18:1) -> acyl carrier protein + 1,2-dioctadec-11-enoyl-sn-glycerol 3-phosphate  (cytosol)
   Genes: CYJ45_RS05920 or CYJ45_RS10715

71. CDP-diacylglycerol synthetase (n-C18:1) (DASYN181), EC 2.7.7.41
   CTP + H+ + 1,2-dioctadec-11-enoyl-sn-glycerol 3-phosphate -> CDP-1,2-dioctadec-11-enoylglycerol + Diphosphate  (cytosol)
   Genes: CYJ45_RS05390

72. diacylglycerol kinase (n-C18:0) (DAGK180), EC 2.7.1.107
   1,2-Diacyl-sn-glycerol (dioctadecanoyl, n-C18:0) + ATP -> ADP + H+ + 1,2-dioctadecanoyl-sn-glycerol 3-phosphate  (cytosol)

73. Glycerophosphodiester Phosphodiesterase (Glycerophosphocholine) (GPDDA1), EC 3.1.4.2, 3.1.4.46
   sn-Glycero-3-phosphocholine + H2O -> Choline + Glycerol 3-phosphate + H+  (cytosol)
   Genes: CYJ45_RS01605 or CYJ45_RS10595

74. Lysophospholipase L1 (2-acylglycerophosphotidate, n-C12:0) (LPLIPAL1A120), EC 3.1.1.5
   1-acyl-sn-glycerol 3-phosphate(2-) + H2O -> laurate + Glycerol 3-phosphate + H+  (cytosol)
   Genes: CYJ45_RS02370

75. Lysophospholipase L1 (2-acylglycerophosphotidate, n-C14:0) (LPLIPAL1A140), EC 3.1.1.5
   1-tetradecanoyl-sn-glycerol 3-phosphate + H2O -> Glycerol 3-phosphate + H+ + tetradecanoate (n-C14:0)  (cytosol)
   Genes: CYJ45_RS02370

76. Lysophospholipase L1 (2-acylglycerophosphotidate, n-C14:1) (LPLIPAL1A141), EC 3.1.1.5
   1-tetradec-7-enoyl-sn-glycerol 3-phosphate + H2O -> Glycerol 3-phosphate + H+ + tetradecenoate (n-C14:1)  (cytosol)
   Genes: CYJ45_RS02370

77. Lysophospholipase L1 (2-acylglycerophosphotidate, n-C16:0) (LPLIPAL1A160), EC 3.1.1.5
   1-hexadecanoyl-sn-glycerol 3-phosphate + H2O -> Glycerol 3-phosphate + H+ + Hexadecanoate (n-C16:0)  (cytosol)
   Genes: CYJ45_RS02370

78. Lysophospholipase L1 (2-acylglycerophosphotidate, n-C16:1) (LPLIPAL1A161), EC 3.1.1.5
   1-hexadec-9-enoyl-sn-glycerol 3-phosphate + H2O -> Glycerol 3-phosphate + H+ + Hexadecenoate (n-C16:1)  (cytosol)
   Genes: CYJ45_RS02370

79. Lysophospholipase L1 (2-acylglycerophosphotidate, n-C18:0) (LPLIPAL1A180), EC 3.1.1.5
   1-octadecanoyl-sn-glycerol 3-phosphate + H2O -> Glycerol 3-phosphate + H+ + octadecanoate (n-C18:0)  (cytosol)
   Genes: CYJ45_RS02370

80. Lysophospholipase L1 (2-acylglycerophosphotidate, n-C18:1) (LPLIPAL1A181), EC 3.1.1.5
   1-octadec-11-enoyl-sn-glycerol 3-phosphate + H2O -> Glycerol 3-phosphate + H+ + octadecenoate (n-C18:1)  (cytosol)
   Genes: CYJ45_RS02370

81. Lysophospholipase L1 (2-acylglycerophosphoethanolamine, n-C12:0) (LPLIPAL1E120), EC 3.1.1.5
   1-Acyl-sn-glycero-3-phosphoethanolamine (n-C12:0) + H2O -> laurate + sn-Glycero-3-phosphoethanolamine + H+  (cytosol)
   Genes: CYJ45_RS02370

82. Glycerophosphodiester phosphodiesterase (Glycerophosphoethanolamine) (GPDDA2), EC 3.1.4.46
   sn-Glycero-3-phosphoethanolamine + H2O -> Ethanolamine + Glycerol 3-phosphate + H+  (cytosol)
   Genes: CYJ45_RS10595 or CYJ45_RS01605

83. Lysophospholipase L1 (2-acylglycerophosphoethanolamine, n-C14:0) (LPLIPAL1E140), EC 3.1.1.5
   1-Acyl-sn-glycero-3-phosphoethanolamine (n-C14:0) + H2O -> sn-Glycero-3-phosphoethanolamine + H+ + tetradecanoate (n-C14:0)  (cytosol)
   Genes: CYJ45_RS02370

84. Lysophospholipase L1 (2-acylglycerophosphoethanolamine, n-C14:1) (LPLIPAL1E141), EC 3.1.1.5
   1-Acyl-sn-glycero-3-phosphoethanolamine (n-C14:1) + H2O -> sn-Glycero-3-phosphoethanolamine + H+ + tetradecenoate (n-C14:1)  (cytosol)
   Genes: CYJ45_RS02370

85. Lysophospholipase L1 (2-acylglycerophosphoethanolamine, n-C16:0) (LPLIPAL1E160), EC 3.1.1.5
   1-Acyl-sn-glycero-3-phosphoethanolamine (n-C16:0) + H2O -> sn-Glycero-3-phosphoethanolamine + H+ + Hexadecanoate (n-C16:0)  (cytosol)
   Genes: CYJ45_RS02370

86. Lysophospholipase L1 (2-acylglycerophosphoethanolamine, n-C16:1) (LPLIPAL1E161), EC 3.1.1.5
   1-Acyl-sn-glycero-3-phosphoethanolamine (n-C16:1) + H2O -> sn-Glycero-3-phosphoethanolamine + H+ + Hexadecenoate (n-C16:1)  (cytosol)
   Genes: CYJ45_RS02370

87. Lysophospholipase L1 (2-acylglycerophosphoethanolamine, n-C18:0) (LPLIPAL1E180), EC 3.1.1.5
   1-Acyl-sn-glycero-3-phosphoethanolamine (n-C18:0) + H2O -> sn-Glycero-3-phosphoethanolamine + H+ + octadecanoate (n-C18:0)  (cytosol)
   Genes: CYJ45_RS02370

88. Lysophospholipase L1 (2-acylglycerophosphoethanolamine, n-C18:1) (LPLIPAL1E181), EC 3.1.1.5
   1-Acyl-sn-glycero-3-phosphoethanolamine (n-C18:1) + H2O -> sn-Glycero-3-phosphoethanolamine + H+ + octadecenoate (n-C18:1)  (cytosol)
   Genes: CYJ45_RS02370

89. Lysophospholipase L1 (2-acylglycerophosphoglycerol, n-C12:0) (LPLIPAL1G120), EC 3.1.1.5
   1-Acyl-sn-glycero-3-phosphoglycerol (n-C12:0) + H2O -> laurate + Glycerophosphoglycerol + H+  (cytosol)
   Genes: CYJ45_RS02370

90. Glycerophosphodiester phosphodiesterase (Glycerophosphoglycerol) (GPDDA4), EC 3.1.4.46
   Glycerophosphoglycerol + H2O -> Glycerol 3-phosphate + Glycerol + H+  (cytosol)
   Genes: CYJ45_RS01605 or CYJ45_RS10595

91. Lysophospholipase L1 (2-acylglycerophosphoglycerol, n-C14:0) (LPLIPAL1G140), EC 3.1.1.5
   1-Acyl-sn-glycero-3-phosphoglycerol (n-C14:0) + H2O -> Glycerophosphoglycerol + H+ + tetradecanoate (n-C14:0)  (cytosol)
   Genes: CYJ45_RS02370

92. Lysophospholipase L1 (2-acylglycerophosphoglycerol, n-C14:1) (LPLIPAL1G141), EC 3.1.1.5
   1-Acyl-sn-glycero-3-phosphoglycerol (n-C14:1) + H2O -> Glycerophosphoglycerol + H+ + tetradecenoate (n-C14:1)  (cytosol)
   Genes: CYJ45_RS02370

93. Lysophospholipase L1 (2-acylglycerophosphoglycerol, n-C16:0) (LPLIPAL1G160), EC 3.1.1.5
   1-Acyl-sn-glycero-3-phosphoglycerol (n-C16:0) + H2O -> Glycerophosphoglycerol + H+ + Hexadecanoate (n-C16:0)  (cytosol)
   Genes: CYJ45_RS02370

94. Lysophospholipase L1 (2-acylglycerophosphoglycerol, n-C16:1) (LPLIPAL1G161), EC 3.1.1.5
   1-Acyl-sn-glycero-3-phosphoglycerol (n-C16:1) + H2O -> Glycerophosphoglycerol + H+ + Hexadecenoate (n-C16:1)  (cytosol)
   Genes: CYJ45_RS02370

95. Lysophospholipase L1 (2-acylglycerophosphoglycerol, n-C18:0) (LPLIPAL1G180), EC 3.1.1.5
   1-Acyl-sn-glycero-3-phosphoglycerol (n-C18:0) + H2O -> Glycerophosphoglycerol + H+ + octadecanoate (n-C18:0)  (cytosol)
   Genes: CYJ45_RS02370

96. Lysophospholipase L1 (2-acylglycerophosphoglycerol, n-C18:1) (LPLIPAL1G181), EC 3.1.1.5
   1-Acyl-sn-glycero-3-phosphoglycerol (n-C18:1) + H2O -> Glycerophosphoglycerol + H+ + octadecenoate (n-C18:1)  (cytosol)
   Genes: CYJ45_RS02370

97. Lysophospholipase L2 (2-acylglycerophosphotidate, n-C12:0) (LPLIPAL2A120), EC 3.1.1.5
   2-dodecanoyl-sn-glycerol 3-phosphate + H2O -> laurate + Glycerol 3-phosphate + 2 H+  (cytosol)
   Genes: CYJ45_RS02370

98. Lysophospholipase L2 (2-acylglycerophosphotidate, n-C14:0) (LPLIPAL2A140), EC 3.1.1.5
   2-tetradecanoyl-sn-glycerol 3-phosphate + H2O -> Glycerol 3-phosphate + 2 H+ + tetradecanoate (n-C14:0)  (cytosol)
   Genes: CYJ45_RS02370

99. Lysophospholipase L2 (2-acylglycerophosphotidate, n-C14:1) (LPLIPAL2A141), EC 3.1.1.5
   2-tetradec-7-enoyl-sn-glycerol 3-phosphate + H2O -> Glycerol 3-phosphate + 2 H+ + tetradecenoate (n-C14:1)  (cytosol)
   Genes: CYJ45_RS02370

100. Lysophospholipase L2 (2-acylglycerophosphotidate, n-C16:0) (LPLIPAL2A160), EC 3.1.1.5
   2-hexadecanoyl-sn-glycerol 3-phosphate + H2O -> Glycerol 3-phosphate + 2 H+ + Hexadecanoate (n-C16:0)  (cytosol)
   Genes: CYJ45_RS02370

101. Lysophospholipase L2 (2-acylglycerophosphotidate, n-C16:1) (LPLIPAL2A161), EC 3.1.1.5
   2-hexadec-9-enoyl-sn-glycerol 3-phosphate + H2O -> Glycerol 3-phosphate + 2 H+ + Hexadecenoate (n-C16:1)  (cytosol)
   Genes: CYJ45_RS02370

102. Lysophospholipase L2 (2-acylglycerophosphotidate, n-C18:0) (LPLIPAL2A180), EC 3.1.1.5
   2-octadecanoyl-sn-glycerol 3-phosphate + H2O -> Glycerol 3-phosphate + 2 H+ + octadecanoate (n-C18:0)  (cytosol)
   Genes: CYJ45_RS02370

103. Lysophospholipase L2 (2-acylglycerophosphotidate, n-C18:1) (LPLIPAL2A181), EC 3.1.1.5
   2-octadec-11-enoyl-sn-glycerol 3-phosphate + H2O -> Glycerol 3-phosphate + 2 H+ + octadecenoate (n-C18:1)  (cytosol)
   Genes: CYJ45_RS02370

104. Lysophospholipase L2 (2-acylglycerophosphoethanolamine, n-C12:0) (LPLIPAL2E120), EC 3.1.1.5
   2-Acyl-sn-glycero-3-phosphoethanolamine (n-C12:0) + H2O -> laurate + sn-Glycero-3-phosphoethanolamine + H+  (cytosol)
   Genes: CYJ45_RS02370

105. Lysophospholipase L2 (2-acylglycerophosphoethanolamine, n-C14:0) (LPLIPAL2E140), EC 3.1.1.5
   2-Acyl-sn-glycero-3-phosphoethanolamine (n-C14:0) + H2O -> sn-Glycero-3-phosphoethanolamine + H+ + tetradecanoate (n-C14:0)  (cytosol)
   Genes: CYJ45_RS02370

106. Lysophospholipase L2 (2-acylglycerophosphoethanolamine, n-C14:1) (LPLIPAL2E141), EC 3.1.1.5
   2-Acyl-sn-glycero-3-phosphoethanolamine (n-C14:1) + H2O -> sn-Glycero-3-phosphoethanolamine + H+ + tetradecenoate (n-C14:1)  (cytosol)
   Genes: CYJ45_RS02370

107. Lysophospholipase L2 (2-acylglycerophosphoethanolamine, n-C16:0) (LPLIPAL2E160), EC 3.1.1.5
   2-Acyl-sn-glycero-3-phosphoethanolamine (n-C16:0) + H2O -> sn-Glycero-3-phosphoethanolamine + H+ + Hexadecanoate (n-C16:0)  (cytosol)
   Genes: CYJ45_RS02370

108. Lysophospholipase L2 (2-acylglycerophosphoethanolamine, n-C16:1) (LPLIPAL2E161), EC 3.1.1.5
   2-Acyl-sn-glycero-3-phosphoethanolamine (n-C16:1) + H2O -> sn-Glycero-3-phosphoethanolamine + H+ + Hexadecenoate (n-C16:1)  (cytosol)
   Genes: CYJ45_RS02370

109. Lysophospholipase L2 (2-acylglycerophosphoethanolamine, n-C18:0) (LPLIPAL2E180), EC 3.1.1.5
   2-Acyl-sn-glycero-3-phosphoethanolamine (n-C18:0) + H2O -> sn-Glycero-3-phosphoethanolamine + H+ + octadecanoate (n-C18:0)  (cytosol)
   Genes: CYJ45_RS02370

110. Lysophospholipase L2 (2-acylglycerophosphoethanolamine, n-C18:1) (LPLIPAL2E181), EC 3.1.1.5
   2-Acyl-sn-glycero-3-phosphoethanolamine (n-C18:1) + H2O -> sn-Glycero-3-phosphoethanolamine + H+ + octadecenoate (n-C18:1)  (cytosol)
   Genes: CYJ45_RS02370

111. Lysophospholipase L2 (2-acylglycerophosphoglycerol, n-C12:0) (LPLIPAL2G120), EC 3.1.1.5
   2-Acyl-sn-glycero-3-phosphoglycerol (n-C12:0) + H2O -> laurate + Glycerophosphoglycerol + H+  (cytosol)
   Genes: CYJ45_RS02370

112. Lysophospholipase L2 (2-acylglycerophosphoglycerol, n-C14:0) (LPLIPAL2G140), EC 3.1.1.5
   2-Acyl-sn-glycero-3-phosphoglycerol (n-C14:0) + H2O -> Glycerophosphoglycerol + H+ + tetradecanoate (n-C14:0)  (cytosol)
   Genes: CYJ45_RS02370

113. Lysophospholipase L2 (2-acylglycerophosphoglycerol, n-C14:1) (LPLIPAL2G141), EC 3.1.1.5
   2-Acyl-sn-glycero-3-phosphoglycerol (n-C14:1) + H2O -> Glycerophosphoglycerol + H+ + tetradecenoate (n-C14:1)  (cytosol)
   Genes: CYJ45_RS02370

114. Lysophospholipase L2 (2-acylglycerophosphoglycerol, n-C16:0) (LPLIPAL2G160), EC 3.1.1.5
   2-Acyl-sn-glycero-3-phosphoglycerol (n-C16:0) + H2O -> Glycerophosphoglycerol + H+ + Hexadecanoate (n-C16:0)  (cytosol)
   Genes: CYJ45_RS02370

115. Lysophospholipase L2 (2-acylglycerophosphoglycerol, n-C16:1) (LPLIPAL2G161), EC 3.1.1.5
   2-Acyl-sn-glycero-3-phosphoglycerol (n-C16:1) + H2O -> Glycerophosphoglycerol + H+ + Hexadecenoate (n-C16:1)  (cytosol)
   Genes: CYJ45_RS02370

116. Lysophospholipase L2 (2-acylglycerophosphoglycerol, n-C18:0) (LPLIPAL2G180), EC 3.1.1.5
   2-Acyl-sn-glycero-3-phosphoglycerol (n-C18:0) + H2O -> Glycerophosphoglycerol + H+ + octadecanoate (n-C18:0)  (cytosol)
   Genes: CYJ45_RS02370

117. Lysophospholipase L2 (2-acylglycerophosphoglycerol, n-C18:1) (LPLIPAL2G181), EC 3.1.1.5
   2-Acyl-sn-glycero-3-phosphoglycerol (n-C18:1) + H2O -> Glycerophosphoglycerol + H+ + octadecenoate (n-C18:1)  (cytosol)
   Genes: CYJ45_RS02370

Genes: CYJ45_RS10715, CYJ45_RS05920, CYJ45_RS06395, CYJ45_RS08315, CYJ45_RS05390, CYJ45_RS00275, CYJ45_RS09535, CYJ45_RS01605, CYJ45_RS10595, CYJ45_RS02370, CYJ45_RS02580, CYJ45_RS02965